Organism: Psychrobacter phenylpyruvicus. Proteins placed by automatic annotation (unreviewed entries).

Member: diacylglycerol O-acyltransferase (EC 2.3.1.20). Genes: wax-dgaT_2 (NCTC10526_00464, A0A379LHZ1), wax-dgaT_1 (NCTC10526_00463, A0A379LJS3)
  an acyl-CoA + a 1,2-diacyl-sn-glycerol = a triacyl-sn-glycerol + CoA [RHEA:10868]

Pathway: triacylglycerol biosynthesis (glycerolipid metabolism) in Psychrobacter phenylpyruvicus.
